Adenosylcobalamin biosynthesis in Methanosphaerula palustris E1-9c

Class: Cofactor biosynthesis. Proteins placed by automatic annotation (unreviewed entries).

Sub-pathway: cob(II)yrinate a,c-diamide from sirohydrochlorin (anaerobic route)
Step 6 of 10: cobalt-precorrin-5B (C(1))-methyltransferase (EC 2.1.1.195). Genes: cbiD (Mpal_1717, B8GJI3)
  Co-precorrin-5B + S-adenosyl-L-methionine = Co-precorrin-6A + S-adenosyl-L-homocysteine [RHEA:26285]
Step 10 of 10: cobyrinate a,c-diamide synthase (glutamine-hydrolyzing) (EC 6.3.5.11); Ni-sirohydrochlorin a,c-diamide synthase (EC 6.3.5.12). Genes: cbiA (Mpal_0678, B8GFJ7), cbiA (Mpal_0741, B8GG31)
  cob(II)yrinate + 2 L-glutamine + 2 ATP + 2 H2O = cob(II)yrinate a,c diamide + 2 L-glutamate + 2 ADP + 2 phosphate + 2 H(+) [RHEA:26289]
  Ni-sirohydrochlorin + 2 L-glutamine + 2 ATP + 2 H2O = Ni-sirohydrochlorin a,c-diamide + 2 L-glutamate + 2 ADP + 2 phosphate + 2 H(+) [RHEA:52896]

Sub-pathway: adenosylcobalamin from cob(II)yrinate a,c-diamide
Step 7 of 7: adenosylcobinamide-GDP ribazoletransferase (EC 2.7.8.26). Genes: cobS (Mpal_1550, B8GIQ0)
  alpha-ribazole 5'-phosphate + adenosylcob(III)inamide-GDP = adenosylcob(III)alamin 5'-phosphate + GMP + H(+) [RHEA:23560]
  alpha-ribazole + adenosylcob(III)inamide-GDP = adenosylcob(III)alamin + GMP + H(+) [RHEA:16049]

Not placed at a step:
Other members. Genes: cobD (Mpal_2229, B8GE21), cbiN (Mpal_2332, B8GEB6), cbiN (Mpal_1703, B8GJH0), Mpal_1716 (B8GJI2), Mpal_1718 (B8GJI4), Mpal_1719 (B8GJI5), Mpal_1721 (B8GJI7)
